EMBL GEMs Thauera terpenica 58Eu: Phosphate and sulfur
Organism: Thauera terpenica 58Eu
3 reactions and 1 gene.
The model file names no subsystems; reactions are grouped by the subsystem or pathway that their identifiers have in BiGG, VMH, KEGG or MetaCyc, so a group may be only a fragment of its pathway.

reaction | equation | compartment | EC | gene rule | PMID
FmnRD dependent monooxygenase  methanesulfonate | Methanesulfonate + O2 + Flavin mononucleotide reduced → Formaldehyde + FMN + H+ + H2O + Sulfite | cytosol | - | WP_021248949.1 | -
FMN dependent monooxygenase  hexanesulfonate | O2 + Flavin mononucleotide reduced + Hexanesulfonate → FMN + H+ + H2O + Sulfite + Hexanal | cytosol | - | WP_021248949.1 | -
FMN dependent monooxygenase  taurine | O2 + Taurine + Flavin mononucleotide reduced → FMN + H+ + H2O + Sulfite + Aminoacetaldehyde | cytosol | - | WP_021248949.1 | -